Organism: Malus domestica
Source: MapMan bin assignment (PLAZA 5.0)

Genes assigned to this bin (1):
- MD10G1030300

MapMan bin: Protein biosynthesis > organelle machinery > mitochondrial ribosome > large ribosomal subunit proteome > component mtRPL6
Identifier: 17.7.1.1.7
Parent bin: Protein biosynthesis > organelle machinery > mitochondrial ribosome > large ribosomal subunit proteome
